# TMC2
Organism: Homo sapiens
Evidence: text mining, prediction, high-throughput screens or automatic expansion of pathway diagrams; not curated as such by hand
Identifier: Q8TDI7
Protein name: Transmembrane channel-like protein 2

Text-mined or predicted regulation:
1. Transcription factors without a cited paper, each regulates transcription of TMC2: CBX2 [ReMap, DoRothEA confidence D]; CEBPA, E2F1, MITF [PAZAR, DoRothEA confidence D]